External stimuli response > symbiont > common symbiotic signalling pathway (CSSP) > infection-specific kinase (RINRK)
Beta vulgaris subsp. vulgaris, MapMan bin assignment (MapMan store resource 534)

Identifier: 26.10.1.11
Parent bin: External stimuli response > symbiont > common symbiotic signalling pathway (CSSP)

Genes assigned to this bin (1):
- bv2_038630_zdog
